LOC104801831 targets
Tarenaya hassleriana, PlantRegMap

Product: heat stress transcription factor B-2a
Method: promoter motif matches that lie in conserved elements or pass the FunTFBS conservation filter

Targets with a functional binding site (FunTFBS) (19):
LOC104805626 LOC104812999 LOC104812666 LOC104822478 LOC104819040 LOC104809899 LOC104813094 LOC104817566 LOC104820810 LOC104823179 LOC104823180 LOC104806550 LOC104821915 LOC104814369 LOC104827685 LOC104805069 LOC104824893 LOC104803748 LOC104805068

Targets with a motif in a conserved element (131):
LOC104798848, LOC104799156, LOC104799869, LOC104800364, LOC104800590, LOC104800717, LOC104800784, LOC104800874, LOC104801055, LOC104801056, LOC104801144, LOC104801192, LOC104801209, LOC104801312, LOC104801613, LOC104801766, LOC104801784, LOC104801786, LOC104801809, LOC104802138, LOC104802947, LOC104803308, LOC104803417, LOC104803972, LOC104804049,
LOC104804308, LOC104804323, LOC104804429, LOC104804671, LOC104805140, LOC104805640, LOC104805846, LOC104806236, LOC104806316, LOC104806531, LOC104806682, LOC104806718, LOC104807029, LOC104807313, LOC104807474, LOC104807863, LOC104808280, LOC104808509, LOC104808758, LOC104808900, LOC104809020, LOC104809030, LOC104809265, LOC104809306, LOC104809329,
LOC104810340, LOC104810505, LOC104810667, LOC104810692, LOC104810825, LOC104810844, LOC104810882, LOC104811683, LOC104811685, LOC104812083, LOC104812160, LOC104812365, LOC104812519, LOC104813085, LOC104813107, LOC104813426, LOC104813457, LOC104813458, LOC104813509, LOC104813538, LOC104813761, LOC104813990, LOC104814039, LOC104814095, LOC104814512,
LOC104814852, LOC104814955, LOC104815284, LOC104815531, LOC104815698, LOC104815841, LOC104816183, LOC104816284, LOC104816306, LOC104816992, LOC104817362, LOC104817444, LOC104817663, LOC104817717, LOC104817883, LOC104818156, LOC104818351, LOC104818454, LOC104818478, LOC104818685, LOC104818695, LOC104818983, LOC104819046, LOC104819254, LOC104819407,
LOC104819539, LOC104820298, LOC104821230, LOC104821481, LOC104822076, LOC104822397, LOC104822523, LOC104822651, LOC104822721, LOC104823152, LOC104823271, LOC104823469, LOC104824280, LOC104824686, LOC104824688, LOC104825156, LOC104825366, LOC104825780, LOC104825783, LOC104825939, LOC104826048, LOC104826354, LOC104826672, LOC104826918, LOC104826924,
LOC104826990, LOC104827358, TRNAE-CUC, TRNAF-GAA, TRNAG-GCC, TRNAL-CAA
